Organism: Alcanivorax nanhaiticus. Proteins placed by automatic annotation (unreviewed entries).

Sub-pathway: D-glyceraldehyde 3-phosphate and glycerone phosphate from D-glucose
Step 2 of 4: glucose-6-phosphate isomerase (EC 5.3.1.9). Genes: pgi (Y5S_03275, A0A095SFS0)
  alpha-D-glucose 6-phosphate = beta-D-fructose 6-phosphate [RHEA:11816]
Step 3 of 4: diphosphate--fructose-6-phosphate 1-phosphotransferase (EC 2.7.1.90). Genes: pfp (Y5S_00801, A0A095SPP5)
  beta-D-fructose 6-phosphate + diphosphate = beta-D-fructose 1,6-bisphosphate + phosphate + H(+) [RHEA:13613]
Step 4 of 4: fructose-bisphosphate aldolase (EC 4.1.2.13). Genes: Y5S_01897 (A0A095SKX3)
  beta-D-fructose 1,6-bisphosphate = D-glyceraldehyde 3-phosphate + dihydroxyacetone phosphate [RHEA:14729]

Sub-pathway: D-glyceraldehyde 3-phosphate from glycerone phosphate
Step 1 of 1: triose-phosphate isomerase (EC 5.3.1.1). Genes: tpiA (Y5S_01519, A0A095URI4)
  D-glyceraldehyde 3-phosphate = dihydroxyacetone phosphate [RHEA:18585]

Sub-pathway: pyruvate from D-glyceraldehyde 3-phosphate
Step 2 of 5: phosphoglycerate kinase (EC 2.7.2.3). Genes: pgk (Y5S_01898, A0A095UR45)
  (2R)-3-phosphoglycerate + ATP = (2R)-3-phospho-glyceroyl phosphate + ADP [RHEA:14801]
Step 3 of 5: phosphoglycerate mutase (2,3-diphosphoglycerate-dependent) (EC 5.4.2.11); phosphoglycerate mutase (2,3-diphosphoglycerate-independent) (EC 5.4.2.12). Genes: gpmA (Y5S_02765, A0A095SHH7)
  (2R)-2-phosphoglycerate = (2R)-3-phosphoglycerate [RHEA:15901]
Step 4 of 5: phosphopyruvate hydratase (EC 4.2.1.11). Genes: eno (Y5S_00890, A0A095SM02)
  (2R)-2-phosphoglycerate = phosphoenolpyruvate + H2O [RHEA:10164]
Step 5 of 5: pyruvate kinase (EC 2.7.1.40). Genes: Y5S_01907 (A0A095SKY4)
  pyruvate + ATP = phosphoenolpyruvate + ADP + H(+) [RHEA:18157]

Pathway: glycolysis (carbohydrate degradation) in Alcanivorax nanhaiticus.
